Galactose metabolism - Methanococcus voltae
KEGG pathway mvo00052
Organism: Methanococcus voltae (Prokaryotes > Archaea > Methanobacteriota > Methanococcus)
The steps and any description are KEGG's general ones. This genome's genes are matched to them by orthology.
Class: Metabolism > Carbohydrate metabolism

Reactions
* UDP-alpha-D-galactose <=> UDP-glucose. UDP-glucose <=> UDP-alpha-D-galactose (R00291, EC 5.1.3.2). Catalysed by UDP-glucose 4-epimerase: Mvol_0242.
* D-Glucose 1-phosphate <=> UDP-glucose. UTP + D-Glucose 1-phosphate <=> Diphosphate + UDP-glucose (R00289, EC 2.7.7.9). Catalysed by UTP--glucose-1-phosphate uridylyltransferase: Mvol_0890.
